Valine, leucine and isoleucine degradation - Rosistilla oblonga
KEGG pathway rol00280
Organism: Rosistilla oblonga (Prokaryotes > Bacteria > Planctomycetota > Rosistilla)
Projected from a reference pathway through KEGG orthologs, so not all of it need apply to this organism.
Class: Metabolism > Amino acid metabolism

[Reactions]
* L-Leucine <=> 4-Methyl-2-oxopentanoate. L-Leucine + 2-Oxoglutarate <=> 4-Methyl-2-oxopentanoate + L-Glutamate (R01090, EC 2.6.1.42). Catalysed by branched-chain amino acid aminotransferase: ilvE_1 (CA51_21930), ilvE_2 (CA51_45080).
* 4-Methyl-2-oxopentanoate + Thiamin diphosphate => 3-Methyl-1-hydroxybutyl-ThPP. 4-Methyl-2-oxopentanoate + Thiamin diphosphate <=> 3-Methyl-1-hydroxybutyl-ThPP + CO2 (R07601, EC 1.2.4.4). Catalysed by 2-oxoisovalerate dehydrogenase E1 component: bkdA2 (CA51_18120).
* 3-Methyl-1-hydroxybutyl-ThPP + Enzyme N6-(lipoyl)lysine <=> [Dihydrolipoyllysine-residue (2-methylpropanoyl)transferase] S-(3-methylbutanoyl)dihydrolipoyllysine + Thiamin diphosphate (R07602, EC 1.2.4.4). Catalysed by 2-oxoisovalerate dehydrogenase E1 component: bkdA2.
* Enzyme N6-(dihydrolipoyl)lysine => Enzyme N6-(lipoyl)lysine. Enzyme N6-(dihydrolipoyl)lysine + NAD+ <=> Enzyme N6-(lipoyl)lysine + NADH + H+ (R07618, EC 1.8.1.4). Catalysed by dihydrolipoyl dehydrogenase: lpdA (CA51_02960), lpd (CA51_06100).
* 3-Methylcrotonyl-CoA => 3-Methylglutaconyl-CoA. ATP + 3-Methylcrotonyl-CoA + HCO3- <=> ADP + Orthophosphate + 3-Methylglutaconyl-CoA (R04138, EC 6.4.1.4). Catalysed by 3-methylcrotonyl-CoA carboxylase beta subunit: CA51_36930.
* 3-Methylglutaconyl-CoA <=> (S)-3-Hydroxy-3-methylglutaryl-CoA. (S)-3-Hydroxy-3-methylglutaryl-CoA <=> 3-Methylglutaconyl-CoA + H2O (R02085, EC 4.2.1.18). Catalysed by methylglutaconyl-CoA hydratase: echA8_1 (CA51_12710), echA8_2 (CA51_36910).
* (R)-Methylmalonyl-CoA <=> Succinyl-CoA (R00833, EC 5.4.99.2). Catalysed by methylmalonyl-CoA mutase, N-terminal domain: scpA_3 (CA51_36960); methylmalonyl-CoA mutase, C-terminal domain: scpA_2 (CA51_36950).
* 3-Methyl-2-oxobutanoic acid + Thiamin diphosphate => 2-Methyl-1-hydroxypropyl-ThPP. 3-Methyl-2-oxobutanoic acid + Thiamin diphosphate <=> 2-Methyl-1-hydroxypropyl-ThPP + CO2 (R07599, EC 1.2.4.4). Catalysed by 2-oxoisovalerate dehydrogenase E1 component: bkdA2.
* 2-Methyl-1-hydroxypropyl-ThPP + Enzyme N6-(lipoyl)lysine <=> [Dihydrolipoyllysine-residue (2-methylpropanoyl)transferase] S-(2-methylpropanoyl)dihydrolipoyllysine + Thiamin diphosphate (R07600, EC 1.2.4.4). Catalysed by 2-oxoisovalerate dehydrogenase E1 component: bkdA2.
* (S)-3-Methyl-2-oxopentanoic acid + Thiamin diphosphate => 2-Methyl-1-hydroxybutyl-ThPP. (S)-3-Methyl-2-oxopentanoic acid + Thiamin diphosphate <=> 2-Methyl-1-hydroxybutyl-ThPP + CO2 (R07603, EC 1.2.4.4). Catalysed by 2-oxoisovalerate dehydrogenase E1 component: bkdA2.
* Enzyme N6-(lipoyl)lysine + 2-Methyl-1-hydroxybutyl-ThPP => [Dihydrolipoyllysine-residue (2-methylpropanoyl)transferase] S-(2-methylbutanoyl)dihydrolipoyllysine + Thiamin diphosphate. 2-Methyl-1-hydroxybutyl-ThPP + Enzyme N6-(lipoyl)lysine <=> [Dihydrolipoyllysine-residue (2-methylpropanoyl)transferase] S-(2-methylbutanoyl)dihydrolipoyllysine + Thiamin diphosphate (R07604, EC 1.2.4.4). Catalysed by 2-oxoisovalerate dehydrogenase E1 component: bkdA2.
* (S)-2-Methylbutanoyl-CoA => 2-Methylbut-2-enoyl-CoA. (S)-2-Methylbutanoyl-CoA + Acceptor <=> 2-Methylbut-2-enoyl-CoA + Reduced acceptor (R03172, EC 1.3.8.1). Catalysed by butyryl-CoA dehydrogenase: CA51_17110.
* 2-Methylbut-2-enoyl-CoA => (2S,3S)-3-Hydroxy-2-methylbutanoyl-CoA. (2S,3S)-3-Hydroxy-2-methylbutanoyl-CoA <=> 2-Methylbut-2-enoyl-CoA + H2O (R04204, EC 4.2.1.17). Catalysed by 3-hydroxyacyl-CoA dehydrogenase / enoyl-CoA hydratase / 3-hydroxybutyryl-CoA epimerase: fadJ (CA51_36180); 3-hydroxyacyl-CoA dehydrogenase / enoyl-CoA hydratase / 3-hydroxybutyryl-CoA epimerase / enoyl-CoA isomerase: fadB (CA51_19940).
* (2S,3S)-3-Hydroxy-2-methylbutanoyl-CoA <=> 2-Methylacetoacetyl-CoA. (2S,3S)-3-Hydroxy-2-methylbutanoyl-CoA + NAD+ <=> 2-Methylacetoacetyl-CoA + NADH + H+ (R04203, EC 1.1.1.35). Catalysed by 3-hydroxyacyl-CoA dehydrogenase / enoyl-CoA hydratase / 3-hydroxybutyryl-CoA epimerase: fadJ; 3-hydroxyacyl-CoA dehydrogenase / enoyl-CoA hydratase / 3-hydroxybutyryl-CoA epimerase / enoyl-CoA isomerase: fadB.
* 2-Methylacetoacetyl-CoA => Propanoyl-CoA + Acetyl-CoA. Propanoyl-CoA + Acetyl-CoA <=> CoA + 2-Methylacetoacetyl-CoA (R00927, EC 2.3.1.16). Catalysed by acetyl-CoA acyltransferase: thlA_1 (CA51_36170).
* Acetyl-CoA <=> Acetoacetyl-CoA. 2 Acetyl-CoA <=> CoA + Acetoacetyl-CoA (R00238, EC 2.3.1.16, 2.3.1.9). Catalysed by acetyl-CoA C-acetyltransferase: thlA_1, thlA_2 (CA51_36860), thlA_3 (CA51_50220).
* 2-Methylpropanoyl-CoA => 2-Methylprop-2-enoyl-CoA. 2-Methylpropanoyl-CoA + Acceptor <=> 2-Methylprop-2-enoyl-CoA + Reduced acceptor (R02661, EC 1.3.8.1). Catalysed by butyryl-CoA dehydrogenase: CA51_17110.
* 2-Methylprop-2-enoyl-CoA => (S)-3-Hydroxyisobutyryl-CoA. 2-Methylprop-2-enoyl-CoA + H2O <=> (S)-3-Hydroxyisobutyryl-CoA (R04224, EC 4.2.1.17). Catalysed by 3-hydroxyacyl-CoA dehydrogenase / enoyl-CoA hydratase / 3-hydroxybutyryl-CoA epimerase: fadJ; 3-hydroxyacyl-CoA dehydrogenase / enoyl-CoA hydratase / 3-hydroxybutyryl-CoA epimerase / enoyl-CoA isomerase: fadB.
* (S)-3-Hydroxyisobutyrate <=> (S)-Methylmalonate semialdehyde. (S)-3-Hydroxyisobutyrate + NAD+ <=> (S)-Methylmalonate semialdehyde + NADH + H+ (R05066, EC 1.1.1.31). Catalysed by 3-hydroxyisobutyrate dehydrogenase: garR (CA51_20680).
* (S)-Methylmalonate semialdehyde => Methylmalonate. (S)-Methylmalonate semialdehyde + NAD+ + H2O <=> Methylmalonate + NADH + H+ (R03869, EC 1.2.1.3). Catalysed by aldehyde dehydrogenase (NAD+): aldA (CA51_10900), puuC (CA51_39220).
* 3-Methylcrotonyl-CoA <=> 3-Hydroxyisovaleryl-CoA. 3-Hydroxyisovaleryl-CoA <=> 3-Methylcrotonyl-CoA + H2O (R04137, EC 4.2.1.17). Catalysed by 3-hydroxyacyl-CoA dehydrogenase / enoyl-CoA hydratase / 3-hydroxybutyryl-CoA epimerase: fadJ; 3-hydroxyacyl-CoA dehydrogenase / enoyl-CoA hydratase / 3-hydroxybutyryl-CoA epimerase / enoyl-CoA isomerase: fadB.
* L-Valine <=> 3-Methyl-2-oxobutanoic acid. L-Valine + 2-Oxoglutarate <=> 3-Methyl-2-oxobutanoic acid + L-Glutamate (R01214, EC 2.6.1.42). Catalysed by branched-chain amino acid aminotransferase: ilvE_1, ilvE_2.
* L-Isoleucine <=> (S)-3-Methyl-2-oxopentanoic acid. L-Isoleucine + 2-Oxoglutarate <=> (S)-3-Methyl-2-oxopentanoic acid + L-Glutamate (R02199, EC 2.6.1.42). Catalysed by branched-chain amino acid aminotransferase: ilvE_1, ilvE_2.
